# Arginine biosynthesis - Flammeovirga sp. MY04
KEGG pathway flm00220
Organism: Flammeovirga sp. MY04 (Prokaryotes > Bacteria > Bacteroidota > Flammeovirga)
The steps and any description are KEGG's general ones. This genome's genes are matched to them by orthology.
Class: Metabolism > Amino acid metabolism

Arginine biosynthesis, glutamate => acetylcitrulline => arginine (module M00845, partly present)
1. L-Glutamate => N-Acetyl-L-glutamate. Reaction R00259. No gene is listed for this step.
2. N-Acetyl-L-glutamate => N-Acetyl-L-glutamate 5-phosphate. ATP + N-Acetyl-L-glutamate <=> ADP + N-Acetyl-L-glutamate 5-phosphate (R02649, EC 2.7.2.8). Catalysed by acetylglutamate kinase: argB (MY04_2039).
3. N-Acetyl-L-glutamate 5-phosphate => N-Acetyl-L-glutamate 5-semialdehyde. N-Acetyl-L-glutamate 5-semialdehyde + Orthophosphate + NADP+ <=> N-Acetyl-L-glutamate 5-phosphate + NADPH + H+ (R03443, EC 1.2.1.38). Catalysed by N-acetyl-gamma-glutamyl-phosphate reductase: MY04_2042.
4. N-Acetyl-L-glutamate 5-semialdehyde => N-Acetylornithine. N-Acetylornithine + 2-Oxoglutarate <=> N-Acetyl-L-glutamate 5-semialdehyde + L-Glutamate (R02283, EC 2.6.1.11). Catalysed by acetylornithine/N-succinyldiaminopimelate aminotransferase: MY04_2041.
5. N-Acetylornithine + Carbamoyl phosphate => N-Acetyl-L-citrulline. Reaction R07245. No gene is listed for this step.
6. N-Acetyl-L-citrulline => L-Citrulline. N-Acetyl-L-citrulline + H2O <=> Acetate + L-Citrulline (R09107, EC 3.5.1.16). Catalysed by acetylornithine deacetylase: MY04_2038.
7. L-Citrulline + L-Aspartate => N-(L-Arginino)succinate. ATP + L-Citrulline + L-Aspartate <=> AMP + Diphosphate + N-(L-Arginino)succinate (R01954, EC 6.3.4.5). Catalysed by argininosuccinate synthase: argG (MY04_2043).
8. N-(L-Arginino)succinate => L-Arginine + Fumarate. N-(L-Arginino)succinate <=> Fumarate + L-Arginine (R01086, EC 4.3.2.1). Catalysed by argininosuccinate lyase: argH (MY04_2037).

Ornithine-ammonia cycle (module M00978, partly present)
1. Ammonia => L-Glutamine. ATP + L-Glutamate + Ammonia <=> ADP + Orthophosphate + L-Glutamine (R00253, EC 6.3.1.2). Catalysed by glutamine synthetase: MY04_0430, MY04_1559, MY04_4003.
2. L-Glutamine => Carbamoyl phosphate. 2 ATP + L-Glutamine + HCO3- + H2O <=> 2 ADP + Orthophosphate + L-Glutamate + Carbamoyl phosphate (R00575, EC 6.3.5.5). Catalysed by carbamoyl-phosphate synthase large subunit: carB (MY04_1661); carbamoyl-phosphate synthase small subunit: carA (MY04_3667).
3. Carbamoyl phosphate => L-Citrulline. Reaction R01398. No gene is listed for this step.
4. L-Citrulline => N-(L-Arginino)succinate. Reaction R01954 (argG), as in step 7 of module M00845.
5. N-(L-Arginino)succinate => L-Arginine. Reaction R01086 (argH), as in step 8 of module M00845.
6. L-Arginine => CO2 + Ammonia. Reaction R13308. No gene is listed for this step.

Further reactions
* N-Acetylornithine => L-Ornithine. N-Acetylornithine + H2O <=> Acetate + L-Ornithine (R00669, EC 3.5.1.16). Catalysed by acetylornithine deacetylase: MY04_2038.
* L-Arginine => L-Ornithine + Urea. L-Arginine + H2O <=> L-Ornithine + Urea (R00551, EC 3.5.3.1). Catalysed by arginase: rocF (MY04_1557).
* L-Glutamate <=> Ammonia. L-Glutamate + NAD+ + H2O <=> 2-Oxoglutarate + Ammonia + NADH + H+ (R00243, EC 1.4.1.3). Catalysed by glutamate dehydrogenase (NAD(P)+): MY04_2427.
* L-Glutamate <=> Ammonia. L-Glutamate + NADP+ + H2O <=> 2-Oxoglutarate + Ammonia + NADPH + H+ (R00248, EC 1.4.1.3, 1.4.1.4). Catalysed by glutamate dehydrogenase (NAD(P)+): MY04_2427; glutamate dehydrogenase (NADP+): gdhA (MY04_1838).
* L-Arginine <=> L-Citrulline. L-Arginine + H2O <=> L-Citrulline + Ammonia (R00552, EC 3.5.3.6). Catalysed by arginine deiminase: MY04_0322.
* L-Glutamine => Ammonia. L-Glutamine + H2O <=> L-Glutamate + Ammonia (R00256, EC 3.5.1.2, 6.3.5.5). Catalysed by glutaminase: MY04_4092; carbamoyl-phosphate synthase large subunit: carB; carbamoyl-phosphate synthase small subunit: carA.
* 2-Oxoglutarate => L-Glutamate. L-Aspartate + 2-Oxoglutarate <=> Oxaloacetate + L-Glutamate (R00355, EC 2.6.1.1). Catalysed by aspartate aminotransferase: MY04_3616.
